A KEGG organism pathway
Organism: Huiozyma naganishii (Eukaryotes > Fungi > Ascomycetes > Saccharomycetes)
Projected from a reference pathway through KEGG orthologs, so not all of it need apply to this organism.

[Genes]
KNAG0G03060 (KNAG_0G03060): hypothetical protein [K03469; EC 3.1.26.4]
KNAG0B05560 (KNAG_0B05560): hypothetical protein [K07466]
KNAG0J02460 (KNAG_0J02460): hypothetical protein [K04802]
KNAG0E00650 (KNAG_0E00650): hypothetical protein [K10742; EC 5.6.2.3, 3.1.-.-]
KNAG0E02520 (KNAG_0E02520): hypothetical protein [K04799; EC 3.1.-.-]
KNAG0C03740 (KNAG_0C03740): hypothetical protein [K10747; EC 6.5.1.1, 6.5.1.6, 6.5.1.7]
KNAG0I01980 (KNAG_0I01980): hypothetical protein [K02320; EC 2.7.7.7]
KNAG0H00880 (KNAG_0H00880): hypothetical protein [K02321]
KNAG0E03610 (KNAG_0E03610): hypothetical protein [K02684; EC 2.7.7.102]
KNAG0A07170 (KNAG_0A07170): hypothetical protein [K02685]
KNAG0A05660 (KNAG_0A05660): hypothetical protein [K02327; EC 2.7.7.7]
KNAG0B05030 (KNAG_0B05030): hypothetical protein [K02328]
KNAG0I00360 (KNAG_0I00360): hypothetical protein [K03504]
KNAG0F00540 (KNAG_0F00540): hypothetical protein [K02324; EC 2.7.7.7]
KNAG0F03890 (KNAG_0F03890): hypothetical protein [K02325; EC 2.7.7.7]
KNAG0H03150 (KNAG_0H03150): hypothetical protein [K02326; EC 2.7.7.7]
KNAG0C01710 (KNAG_0C01710): hypothetical protein [K03506; EC 2.7.7.7]
KNAG0G01500 (KNAG_0G01500): hypothetical protein [K02540; EC 5.6.2.3]
KNAG0G00530 (KNAG_0G00530): hypothetical protein [K02541; EC 5.6.2.3]
KNAG0G01160 (KNAG_0G01160): hypothetical protein [K02212; EC 5.6.2.3]
KNAG0F03000 (KNAG_0F03000): hypothetical protein [K02209; EC 5.6.2.3]
KNAG0B00670 (KNAG_0B00670): hypothetical protein [K02542; EC 5.6.2.3]
KNAG0A03750 (KNAG_0A03750): hypothetical protein [K02210; EC 5.6.2.3]
KNAG0A01300 (KNAG_0A01300): hypothetical protein [K10739]
KNAG0A03150 (KNAG_0A03150): hypothetical protein [K10754]
KNAG0G00260 (KNAG_0G00260): hypothetical protein [K10755]
KNAG0K00740 (KNAG_0K00740): hypothetical protein [K10755]
KNAG0H00850 (KNAG_0H00850): hypothetical protein [K10756]
KNAG0K02300 (KNAG_0K02300): hypothetical protein [K10756]
KNAG0M01960 (KNAG_0M01960): hypothetical protein [K10743; EC 3.1.26.4]

This pathway is DNA replication - Huiozyma naganishii.
KEGG pathway kng03030
Class: Genetic Information Processing > Replication and repair

A complex network of interacting proteins and enzymes is required for DNA replication. Generally, DNA replication follows a multistep enzymatic pathway. At the DNA replication fork, a DNA helicase (DnaB or MCM complex) precedes the DNA synthetic machinery and unwinds the duplex parental DNA in cooperation with the SSB or RPA. On the leading strand, replication occurs continuously in a 5 to 3 direction, whereas on the lagging strand, DNA replication occurs discontinuously by synthesis and joining of short Okazaki fragments. In prokaryotes, the leading strand replication apparatus consists of a DNA polymerase (pol III core), a sliding clamp (beta), and a clamp loader (gamma delta complex). The DNA primase (DnaG) is needed to form RNA primers. Normally, during replication of the lagging-strand DNA template, an RNA primer is removed either by an RNase H or by the 5 to 3 exonuclease activity of DNA pol I, and the DNA ligase joins the Okazaki fragments. In eukaryotes, three DNA polymerases (alpha, delta, and epsilon) have been identified. DNA primase forms a permanent complex with DNA polymerase alpha. PCNA and RFC function as a clamp and a clamp loader. FEN 1 and RNase H1 remove the RNA from the Okazaki fragments and DNA ligase I joins the DNA.
